# Chloroalkane and chloroalkene degradation - Limosilactobacillus oris
KEGG pathway lor00625
Organism: Limosilactobacillus oris (Prokaryotes > Bacteria > Bacilli > Limosilactobacillus)
The steps and any description are KEGG's general ones. This genome's genes are matched to them by orthology.
Class: Metabolism > Xenobiotics biodegradation and metabolism

## Reactions
- trans-3-Chloro-2-propene-1-ol => trans-3-Chloroallyl aldehyde. trans-3-Chloro-2-propene-1-ol + NAD+ <=> trans-3-Chloroallyl aldehyde + NADH + H+ (R05233, EC 1.1.1.1). Catalysed by acetaldehyde dehydrogenase / alcohol dehydrogenase: AYI71_04465, AYI71_07885; alcohol dehydrogenase, propanol-preferring: AYI71_11130.
- cis-3-Chloro-2-propene-1-ol => cis-3-Chloroallyl aldehyde. cis-3-Chloro-2-propene-1-ol + NAD+ <=> cis-3-Chloroallyl aldehyde + NADH + H+ (R05234, EC 1.1.1.1). Catalysed by acetaldehyde dehydrogenase / alcohol dehydrogenase: AYI71_04465, AYI71_07885; alcohol dehydrogenase, propanol-preferring: AYI71_11130.
